A KEGG organism pathway
Organism: Burkholderia cepacia DDS 7H-2 (Prokaryotes > Bacteria > Betaproteobacteria > Burkholderia)
The steps and any description are KEGG's general ones. This genome's genes are matched to them by orthology.

Genes
* DM42_1253: NUDIX domain protein [K08311; EC 3.6.1.-]
* DM42_715: ribonuclease, Rne/Rng family domain protein [K08300; EC 3.1.26.12]
* eno (DM42_2981): phosphopyruvate hydratase [K01689; EC 4.2.1.11]
* pnp (DM42_2808): polyribonucleotide nucleotidyltransferase [K00962; EC 2.7.7.8]
* DM42_2400: hypothetical protein [K11927; EC 5.6.2.7]
* DM42_2742: hypothetical protein [K11927; EC 5.6.2.7]
* DM42_5174: DEAD/DEAH box helicase family protein [K11927; EC 5.6.2.7]
* rnr (DM42_147): ribonuclease R [K12573; EC 3.1.13.1]
* recQ (DM42_1479): ATP-dependent DNA helicase RecQ [K03654; EC 5.6.2.4]
* rho (DM42_3271): transcription termination factor Rho [K03628]
* dnaK (DM42_1086): chaperone protein DnaK [K04043]
* groL (DM42_4542): chaperonin GroL [K04077; EC 5.6.1.7]
* groL (DM42_4839): chaperonin GroL [K04077; EC 5.6.1.7]
* groL (DM42_7324): chaperonin GroL [K04077; EC 5.6.1.7]
* groL (DM42_969): chaperonin GroL [K04077; EC 5.6.1.7]
* hfq (DM42_165): RNA chaperone Hfq [K03666]
* hfq (DM42_3293): RNA chaperone Hfq [K03666]
* ppk1 (DM42_414): polyphosphate kinase 1 [K00937; EC 2.7.4.1]
* ppk2 (DM42_3765): polyphosphate kinase 2 [K22468; EC 2.7.4.34]
* pcnB (DM42_1080): poly(A) polymerase family protein [K00970; EC 2.7.7.19]

The pathway described above: RNA degradation - Burkholderia cepacia DDS 7H-2
KEGG pathway bced03018
Class: Genetic Information Processing > Folding, sorting and degradation
